Clusters of the STRING functional association network
Organism: Pseudoramibacter alactolyticus ATCC 23263

Mixed, incl. Peptidase family M50, and Glycerolipid biosynthetic process: EFV02147.1, cdsA, uppS, EFV02150.1, EFV02151.1, EFV02152.1
Isoprene biosynthesis: ispD, ispG, ispE, ispF, dxs, dxr
Mixed, incl. AzlC protein, and Branched-chain amino acid transport, AzlD: ksgA, EFV00660.1, EFV00661.1, EFV00662.1, EFV00663.1, EFV00664.1
Mixed, incl. tRNA threonylcarbamoyladenosine modification, and Zinc-ribbon domain: EFV02858.1, EFV02860.1, EFV02861.1, coaE, tsaD, rimI, yeaZ, EFV02191.1, EFV01373.1, EFV01375.1, EFV01376.1, EFV01377.1, EFV01380.1, EFV01381.1, EFV01382.1, EFV01383.1
Mixed, incl. Telomere recombination, and Coenzyme A biosynthesis: coaE, EFV01373.1, EFV01375.1, EFV01376.1, EFV01377.1
tRNA threonylcarbamoyladenosine modification, and Protein acylation: EFV02861.1, tsaD, rimI, yeaZ, EFV02191.1
Mixed, incl. Protein of unknown function DUF4238, and Peptidase M41: EFV01744.1, EFV01745.1, EFV01746.1, EFV01747.1, EFV01748.1, EFV01749.1, EFV01750.1, EFV01752.1, EFV01753.1, coaX, EFV01755.1, hflB, hpt, tilS
Mixed, incl. Dihydrouridine synthase (Dus), and Coenzyme A biosynthesis: EFV01750.1, EFV01752.1, EFV01753.1, coaX, EFV01755.1
Mixed, incl. Protein of unknown function DUF4238, and DNA methylation on adenine: EFV01744.1, EFV01745.1, EFV01746.1, EFV01747.1, EFV01748.1, EFV01749.1
Bacterial microcompartment, and Aldehyde dehydrogenase, N-terminal: EFV02910.1, EFV02706.1, EFV02252.1, EFV02253.1, EFV01718.1, EFV01824.1, EFV01417.1, EFV01240.1, EFV01241.1, EFV01242.1, EFV01243.1, EFV01244.1, EFV01245.1, EFV01246.1, EFV01247.1, EFV01248.1, EFV01249.1, EFV01250.1, EFV01251.1, eutC, eutB, EFV01254.1, EFV01255.1, EFV01256.1, EFV01257.1, EFV01173.1, EFV00972.1, EFV00999.1, EFV00930.1, EFV00931.1, EFV00932.1, EFV00934.1, EFV00935.1, EFV00936.1, EFV00937.1, EFV00938.1, EFV00939.1, EFV00940.1, EFV00941.1, EFV00942.1, EFV00888.1, EFV00699.1, EFV00737.1, EFV00628.1, EFV00442.1, EFV00443.1
Mixed, incl. Aldehyde dehydrogenase, N-terminal, and Alcohol dehydrogenase, iron-type/glycerol dehydrogenase GldA: EFV02910.1, EFV01824.1, EFV01249.1, EFV01250.1, EFV01173.1, EFV00999.1, EFV00930.1, EFV00931.1, EFV00932.1, EFV00934.1, EFV00935.1, EFV00936.1, EFV00937.1, EFV00938.1, EFV00939.1, EFV00940.1, EFV00941.1, EFV00942.1, EFV00888.1, EFV00737.1, EFV00628.1, EFV00442.1
Mixed, incl. Diol metabolic process, and CcmK-like superfamily: EFV00930.1, EFV00931.1, EFV00932.1, EFV00934.1, EFV00935.1, EFV00936.1, EFV00937.1, EFV00938.1, EFV00939.1, EFV00941.1, EFV00942.1, EFV00442.1
Diol metabolic process, and Cobalamin (vitamin B12)-dependent enzyme, catalytic: EFV00930.1, EFV00931.1, EFV00932.1, EFV00934.1, EFV00442.1
Aldehyde dehydrogenase, N-terminal, and Iron-type alcohol dehydrogenase-like: EFV01249.1, EFV01250.1, EFV00999.1, EFV00888.1, EFV00737.1, EFV00628.1
Bacterial microcompartment, and Amine transport: EFV02706.1, EFV02252.1, EFV02253.1, EFV01718.1, EFV01417.1, EFV01240.1, EFV01241.1, EFV01242.1, EFV01243.1, EFV01244.1, EFV01245.1, EFV01246.1, EFV01247.1, EFV01248.1, EFV01251.1, eutC, eutB, EFV01254.1, EFV01256.1, EFV01257.1, EFV00972.1, EFV00699.1
Bacterial microcompartment, and Ammonia-lyase activity: EFV01240.1, EFV01241.1, EFV01242.1, EFV01243.1, EFV01244.1, EFV01245.1, EFV01246.1, EFV01247.1, EFV01248.1, EFV01251.1, eutC, eutB, EFV01254.1
Ethanolamine metabolic process, and Ammonia-lyase activity: EFV01240.1, EFV01241.1, EFV01246.1, EFV01251.1, eutC, eutB, EFV01254.1
Bacterial microcompartments protein, conserved site, and EutN/Ccml superfamily: EFV01242.1, EFV01243.1, EFV01244.1, EFV01247.1, EFV01248.1
Mixed, incl. Amine transport, and ANTAR domain: EFV02252.1, EFV02253.1, EFV01718.1, EFV01417.1, EFV01256.1, EFV01257.1, EFV00972.1
Mixed, incl. Electron transport, and Transferase activity, transferring sulphur-containing groups: EFV02308.1, EFV02309.1, EFV02310.1, putP, EFV02067.1, EFV02068.1, EFV02069.1, thiI, EFV02071.1, rnfB, rnfA, rnfE, rnfG, rnfD, rnfC, EFV02078.1, EFV02079.1, EFV02080.1, EFV02081.1, EFV02082.1, miaA, miaB, EFV02090.1, EFV02091.1, EFV02093.1, EFV02095.1, EFV02096.1, EFV02097.1, EFV01628.1, EFV01629.1, EFV01362.1, EFV01363.1, EFV01371.1, EFV01323.1
Mixed, incl. Electron transport, and Transferase activity, transferring sulphur-containing groups: putP, EFV02067.1, EFV02068.1, EFV02069.1, thiI, EFV02071.1, rnfB, rnfA, rnfE, rnfG, rnfD, rnfC, EFV02078.1, EFV02079.1, EFV02080.1, EFV02081.1, EFV02082.1, miaA, miaB, EFV02090.1, EFV02091.1, EFV02093.1, EFV02095.1, EFV02096.1, EFV02097.1, EFV01628.1, EFV01629.1, EFV01323.1
Mixed, incl. Electron transport, and Transferase activity, transferring sulphur-containing groups: putP, EFV02067.1, EFV02068.1, EFV02069.1, thiI, EFV02071.1, rnfB, rnfA, rnfE, rnfG, rnfD, rnfC, EFV02078.1, EFV02079.1, EFV02080.1, EFV02081.1, EFV02082.1, miaA, miaB, EFV01628.1, EFV01629.1, EFV01323.1
Mixed, incl. Electron transport, and Methylthiotransferase: rnfB, rnfA, rnfE, rnfG, rnfD, rnfC, EFV02078.1, EFV02079.1, EFV02080.1, EFV02081.1, EFV02082.1, miaA, miaB, EFV01323.1
Electron transport: rnfB, rnfA, rnfE, rnfG, rnfD, rnfC
Mixed, incl. Methylthiotransferase, and Aminopeptidase: EFV02079.1, EFV02080.1, EFV02081.1, EFV02082.1, miaA, miaB
Mixed, incl. [2Fe-2S] cluster assembly, and THUMP domain: putP, EFV02067.1, EFV02068.1, EFV02069.1, thiI, EFV02071.1, EFV01628.1, EFV01629.1
Mixed, incl. Sulfatase, and Cytidylate kinase-like family: EFV02090.1, EFV02091.1, EFV02093.1, EFV02095.1, EFV02096.1, EFV02097.1
Butyrate metabolic process, and Electron transfer flavoprotein domain: EFV02819.1, EFV02796.1, EFV02481.1, EFV02344.1, EFV01284.1, crt, EFV01286.1, EFV01308.1, etfB, etfA, EFV01152.1, EFV00963.1, EFV00956.1, EFV00866.1, EFV00764.1
Mixed, incl. Coenzyme F420 binding, and Prenyltransferase activity: EFV02308.1, EFV02309.1, EFV02310.1, EFV01362.1, EFV01363.1, EFV01371.1
Mixed, incl. Signal transduction, and Phosphate ion transport: EFV02911.1, EFV02912.1, EFV02913.1, EFV02914.1, EFV02915.1, EFV02916.1, EFV02917.1, EFV02659.1, EFV02660.1, EFV02661.1, EFV02662.1, EFV02663.1, EFV02664.1, EFV02665.1, pstC, pstA, pstB, phoU, EFV02670.1, EFV02671.1, asrA, asrB, asrC, EFV02675.1, EFV02676.1, EFV02677.1, EFV02374.1, EFV02375.1, EFV02321.1, EFV02322.1, EFV02033.1, EFV02034.1, EFV01717.1, EFV01260.1, EFV01261.1, EFV00959.1, EFV00989.1, EFV00990.1, EFV00991.1, EFV00992.1, EFV00993.1, EFV00994.1, EFV00995.1, EFV00996.1, EFV00997.1, EFV00998.1, EFV01000.1, EFV01001.1, EFV00692.1, EFV00681.1
Mixed, incl. Signal transduction, and RmlC-like jelly roll fold: EFV02911.1, EFV02912.1, EFV02913.1, EFV02914.1, EFV02915.1, EFV02916.1, EFV02917.1, EFV02374.1, EFV02375.1, EFV02321.1, EFV02322.1, EFV02033.1, EFV02034.1, EFV01717.1, EFV01260.1, EFV01261.1, EFV00959.1, EFV00989.1, EFV00990.1, EFV00991.1, EFV00992.1, EFV00993.1, EFV00994.1, EFV00995.1, EFV00996.1, EFV00997.1, EFV00998.1, EFV01000.1, EFV01001.1, EFV00692.1, EFV00681.1
Phosphorelay signal transduction system, and Histidine kinase: EFV02911.1, EFV02912.1, EFV02913.1, EFV02914.1, EFV02915.1, EFV02916.1, EFV02917.1, EFV02374.1, EFV02375.1, EFV02321.1, EFV02322.1, EFV02033.1, EFV02034.1, EFV00959.1, EFV00989.1, EFV00990.1, EFV01000.1, EFV01001.1, EFV00692.1, EFV00681.1
Signal transduction: EFV02374.1, EFV02375.1, EFV02321.1, EFV02322.1, EFV02033.1, EFV02034.1, EFV00959.1, EFV00989.1, EFV00990.1, EFV01000.1, EFV01001.1, EFV00692.1, EFV00681.1
Two-component regulatory system, and Nucleotide cyclase: EFV02374.1, EFV02375.1, EFV02033.1, EFV02034.1, EFV00692.1, EFV00681.1
Butyrate metabolic process, and Electron transfer flavoprotein domain: EFV02796.1, EFV02481.1, EFV01284.1, crt, EFV01286.1, EFV01308.1, etfB, etfA, EFV01152.1, EFV00866.1
PocR domain, and cheY-homologous receiver domain: EFV00959.1, EFV00989.1, EFV00990.1, EFV01000.1, EFV01001.1
Mixed, incl. Phosphorelay sensor kinase activity, and Helix_turn_helix, cAMP Regulatory protein: EFV02911.1, EFV02912.1, EFV02913.1, EFV02914.1, EFV02915.1, EFV02916.1, EFV02917.1
Butyrate metabolic process: EFV01284.1, crt, EFV01286.1, EFV01308.1, EFV01152.1
Mixed, incl. Deglycase PfpI, and Organic radical enzyme activase: EFV00992.1, EFV00993.1, EFV00994.1, EFV00995.1, EFV00996.1, EFV00997.1
Mixed, incl. Phosphate ion transport, and Protein of unknown function DUF975: EFV02659.1, EFV02660.1, EFV02661.1, EFV02662.1, EFV02663.1, EFV02664.1, EFV02665.1, pstC, pstA, pstB, phoU, EFV02670.1, EFV02671.1, asrA, asrB, asrC, EFV02675.1, EFV02676.1, EFV02677.1
